Protein biosynthesis > ribosome biogenesis > large ribosomal subunit (LSU) > LSU proteome > component *(uL13)
Solanum tuberosum, MapMan bin assignment (Mercator4 v7, UniTato)

Identifier: 17.1.2.1.12
Parent bin: Protein biosynthesis > ribosome biogenesis > large ribosomal subunit (LSU) > LSU proteome

Genes assigned to this bin (4):
- Soltu.DM.05G023850
- Soltu.DM.08G030320
- Soltu.DM.09G028810
- Soltu.DM.12G002800
